EMBL GEMs Kitasatospora aureofaciens DM 1: Glyoxylate and dicarboxylate metabolism
Organism: Kitasatospora aureofaciens DM 1
3 reactions and 6 genes.
The model file names no subsystems; reactions are grouped by the subsystem or pathway that their identifiers have in BiGG, VMH, KEGG or MetaCyc, so a group may be only a fragment of its pathway.

- Glycolate + O2 → Glyoxylate + Hydrogen peroxide in the cytosol. Glycolate oxidase (EC 1.1.3.15), encoded by IE236_RS07425 [WP_030278451_1] or WP_030551847.1.
- Glyoxylate + H2O + Nicotinamide adenine dinucleotide → 2 H+ + Nicotinamide adenine dinucleotide - reduced + Oxalate in the cytosol. Glyoxylate oxidase, encoded by IE236_RS05485 [WP_030551218_1] or exaC [WP_030551516_1] or IE236_RS32915 [WP_046386471_1].
- Glycine + H2O + O2 → Glyoxylate + Hydrogen peroxide + Ammonium in the cytosol. Glycine oxidase (EC 1.4.3.19, 1.4.3.3), encoded by WP_094742960.1.

Genes: IE236_RS05485, exaC, IE236_RS32915, IE236_RS07425, WP_030551847.1, WP_094742960.1